MapMan bin: Protein modification > acetylation > NatB N-terminal acetylase complex > auxiliary component NAA25
Species: Dioscorea dumetorum
Database: MapMan bin assignment (PLAZA 5.0)
Identifier: 18.2.2.2
Parent bin: Protein modification > acetylation > NatB N-terminal acetylase complex

Genes assigned to this bin (2):
- DDU022G0010
- DDU059G0102
